Redox homeostasis > thiol-based redox regulation > thioredoxin reductase activities > NADPH-dependent thioredoxin reductase
Triticum dicoccoides, MapMan bin assignment (PLAZA 5.0)

Identifier: 10.4.1.1
Parent bin: Redox homeostasis > thiol-based redox regulation > thioredoxin reductase activities

Genes assigned to this bin (6):
- TRIDC2AG016270
- TRIDC2BG019600
- TRIDC6AG042580
- TRIDC7AG028740
- TRIDC6BG049790
- TRIDC7BG019270
